AGORA2 Bacteroides ovatus ERR2221136: Cell wall biosynthesis
Organism: Bacteroides ovatus ERR2221136
30 reactions and 24 genes.

- Acetyl-CoA + D-Glucosamine 1-phosphate -> N-Acetyl-D-glucosamine 1-phosphate + CoA + H+ in the cytosol. glucosamine-1-phosphate N-acetyltransferase (EC 2.3.1.157), no gene assigned.
- ATP + Ammonium + Undecaprenyl-diphospho-N-acetylmuramoyl-(N-acetylglucosamine)-L-alanyl-D-glutamyl-L-lysyl-D-alanyl-D-alanine -> ADP + H+ + phosphate + Undecaprenyl-diphospho-N-acetylmuramoyl-(N-acetylglucosamine)-L-alanyl-D-glutaminyl-L-lysyl-D-alanyl-D-alanine in the cytosol. glutamine synthetase (uaaAgld) (EC 6.3.1.2), encoded by ERR2221136.contigs.RAST.CDS.2057.
- D-Glucosamine 1-phosphate <-> D-Glucosamine 6-phosphate in the cytosol. phosphoglucosamine mutase (EC 5.4.2.10), encoded by ERR2221136.contigs.RAST.CDS.2968.
- dTDP-4-dehydro-6-deoxy-alpha-D-glucose(2-) -> dTDP-4-dehydro-6-deoxy-L-mannose(2-) in the cytosol. DTDP-4-Dehydrorhamnose 3, 5-Epimerase (EC 5.1.3.13), encoded by ERR2221136.contigs.RAST.CDS.2653 or ERR2221136.contigs.RAST.CDS.2107 or ERR2221136.contigs.RAST.CDS.68.
- Myristoyllipoteichoic acid (n=24), linked, unsubstituted + 24 UDP-N-acetyl-alpha-D-glucosamine(2-) <-> 24 H+ + Myristoyllipoteichoic acid (n=24), linked, N-acetyl-D-glucosamine + 24 UDP in the cytosol. myristoyl-lipoteichoic acid synthesis (n=24), linked, N-acetylglucosamine substituted (EC 2.7.8.-), encoded by ERR2221136.contigs.RAST.CDS.59 or ERR2221136.contigs.RAST.CDS.39 or ERR2221136.contigs.RAST.CDS.273 or ERR2221136.contigs.RAST.CDS.1153.
- Palmitoyllipoteichoic acid (n=24), linked, unsubstituted + 24 UDP-N-acetyl-alpha-D-glucosamine(2-) <-> 24 H+ + Palmitoyllipoteichoic acid (n=24), linked, N-acetyl-D-glucosamine + 24 UDP in the cytosol. palmitoyl-lipoteichoic acid synthesis (n=24), linked, N-acetylglucosamine substituted (EC 2.7.8.-), encoded by ERR2221136.contigs.RAST.CDS.59 or ERR2221136.contigs.RAST.CDS.39 or ERR2221136.contigs.RAST.CDS.273 or ERR2221136.contigs.RAST.CDS.1153.
- Stearoyllipoteichoic acid (n=24), linked, unsubstituted + 24 UDP-N-acetyl-alpha-D-glucosamine(2-) <-> 24 H+ + Stearoyllipoteichoic acid (n=24), linked, N-acetyl-D-glucosamine + 24 UDP in the cytosol. stearoyl-lipoteichoic acid synthesis (n=24), linked, N-acetylglucosamine substituted (EC 2.7.8.-), encoded by ERR2221136.contigs.RAST.CDS.39 or ERR2221136.contigs.RAST.CDS.59 or ERR2221136.contigs.RAST.CDS.1153 or ERR2221136.contigs.RAST.CDS.273.
- Anteisopentadecanoyllipoteichoic acid (n=24), linked, unsubstituted + 24 UDP-N-acetyl-alpha-D-glucosamine(2-) <-> Anteisopentadecanoyllipoteichoic acid (n=24), linked, N-acetyl-D-glucosamine + 24 H+ + 24 UDP in the cytosol. anteisopentadecanoyl-lipoteichoic acid synthesis (n=24), linked, N-acetylglucosamine substituted (EC 2.7.8.-), encoded by ERR2221136.contigs.RAST.CDS.1153 or ERR2221136.contigs.RAST.CDS.273 or ERR2221136.contigs.RAST.CDS.39 or ERR2221136.contigs.RAST.CDS.59.
- Anteisoheptadecanoyllipoteichoic acid (n=24), linked, unsubstituted + 24 UDP-N-acetyl-alpha-D-glucosamine(2-) <-> Anteisoheptadecanoyllipoteichoic acid (n=24), linked, N-acetyl-D-glucosamine + 24 H+ + 24 UDP in the cytosol. anteisoheptadecanoyl-lipoteichoic acid synthesis (n=24), linked, N-acetylglucosamine substituted (EC 2.7.8.-), encoded by ERR2221136.contigs.RAST.CDS.39 or ERR2221136.contigs.RAST.CDS.59 or ERR2221136.contigs.RAST.CDS.273 or ERR2221136.contigs.RAST.CDS.1153.
- Isotetradecanoyllipoteichoic acid (n=24), linked, unsubstituted + 24 UDP-N-acetyl-alpha-D-glucosamine(2-) <-> 24 H+ + Isotetradecanoyllipoteichoic acid (n=24), linked, N-acetyl-D-glucosamine + 24 UDP in the cytosol. isotetradecanoyl-lipoteichoic acid synthesis (n=24), linked, N-acetylglucosamine substituted (EC 2.7.8.-), encoded by ERR2221136.contigs.RAST.CDS.273 or ERR2221136.contigs.RAST.CDS.1153 or ERR2221136.contigs.RAST.CDS.39 or ERR2221136.contigs.RAST.CDS.59.
- Isopentadecanoyllipoteichoic acid (n=24), linked, unsubstituted + 24 UDP-N-acetyl-alpha-D-glucosamine(2-) <-> 24 H+ + Isopentadecanoyllipoteichoic acid (n=24), linked, N-acetyl-D-glucosamine + 24 UDP in the cytosol. isopentadecanoyl-lipoteichoic acid synthesis (n=24), linked, N-acetylglucosamine substituted (EC 2.7.8.-), encoded by ERR2221136.contigs.RAST.CDS.59 or ERR2221136.contigs.RAST.CDS.39 or ERR2221136.contigs.RAST.CDS.1153 or ERR2221136.contigs.RAST.CDS.273.
- Isohexadecanoyllipoteichoic acid (n=24), linked, unsubstituted + 24 UDP-N-acetyl-alpha-D-glucosamine(2-) <-> 24 H+ + Isohexadecanoyllipoteichoic acid (n=24), linked, N-acetyl-D-glucosamine + 24 UDP in the cytosol. isohexadecanoyl-lipoteichoic acid synthesis (n=24), linked, N-acetylglucosamine substituted (EC 2.7.8.-), encoded by ERR2221136.contigs.RAST.CDS.1153 or ERR2221136.contigs.RAST.CDS.273 or ERR2221136.contigs.RAST.CDS.59 or ERR2221136.contigs.RAST.CDS.39.
- Isoheptadecanoyllipoteichoic acid (n=24), linked, unsubstituted + 24 UDP-N-acetyl-alpha-D-glucosamine(2-) <-> 24 H+ + Isoheptadecanoyllipoteichoic acid (n=24), linked, N-acetyl-D-glucosamine + 24 UDP in the cytosol. isoheptadecanoyl-lipoteichoic acid synthesis (n=24), linked, N-acetylglucosamine substituted (EC 2.7.8.-), encoded by ERR2221136.contigs.RAST.CDS.1153 or ERR2221136.contigs.RAST.CDS.273 or ERR2221136.contigs.RAST.CDS.39 or ERR2221136.contigs.RAST.CDS.59.
- 45 UDP-N-acetyl-D-galactosamine(2-) + 45 UDP-D-glucuronate <-> 45 H+ + teichuronic acid (GlcA + GalNac, 45 repeating unit) + 45 UDP + 45 UMP in the cytosol. teichuronic acid n=45 unlinked GalNAc-GlcA repeated, encoded by ERR2221136.contigs.RAST.CDS.760 and ERR2221136.contigs.RAST.CDS.1452 and unknown genes.
- H+ + NADPH + UDP-N-acetyl-3-O-(1-carboxyvinyl)-D-glucosamine -> NADP+ + UDP-N-acetylmuramate in the cytosol. UDP-N-acetylenolpyruvoylglucosamine reductase (EC 1.1.1.158), encoded by ERR2221136.contigs.RAST.CDS.3927.
- L-alanine + ATP + UDP-N-acetylmuramate -> ADP + H+ + phosphate + UDP-N-acetylmuramoyl-L-alanine in the cytosol. UDP-N-acetylmuramoyl-L-alanine synthetase (EC 6.3.2.8), encoded by ERR2221136.contigs.RAST.CDS.1372.
- ATP + D-Glutamate + UDP-N-acetylmuramoyl-L-alanine -> ADP + H+ + phosphate + UDP-N-acetylmuramoyl-L-alanyl-D-glutamate in the cytosol. UDP-N-acetylmuramoyl-L-alanyl-D-glutamate synthetase (EC 6.3.2.9), encoded by ERR2221136.contigs.RAST.CDS.1369.
- meso-2,6-Diaminoheptanedioate + ATP + UDP-N-acetylmuramoyl-L-alanyl-D-glutamate -> ADP + H+ + phosphate + UDP-N-acetylmuramoyl-L-alanyl-D-gamma-glutamyl-meso-2,6-diaminopimelate in the cytosol. UDP-N-acetylmuramoyl-L-alanyl-D-glutamyl-meso-2,6-diaminopimelate synthetase (EC 6.3.2.13), encoded by ERR2221136.contigs.RAST.CDS.1367.
- D-Alanyl-D-alanine + ATP + UDP-N-acetylmuramoyl-L-alanyl-D-gamma-glutamyl-meso-2,6-diaminopimelate -> ADP + H+ + phosphate + UDP-N-acetylmuramoyl-L-alanyl-D-glutamyl-meso-2,6-diaminopimeloyl-D-alanyl-D-alanine in the cytosol. UDP-N-acetylmuramoyl-L-alanyl-D-glutamyl-meso-2,6-diaminopimeloyl-D-alanyl-D-alanine synthetase (EC 6.3.2.15), encoded by ERR2221136.contigs.RAST.CDS.4402.
- Undecaprenyl phosphate + UDP-N-acetylmuramoyl-L-alanyl-D-glutamyl-meso-2,6-diaminopimeloyl-D-alanyl-D-alanine -> Undecaprenyl-diphospho-N-acetylmuramoyl-L-alanyl-D-glutamyl-meso-2,6-diaminopimeloyl-D-alanyl-D-alanine + UMP in the cytosol. phospho-N-acetylmuramoyl-pentapeptide-transferase (meso-2,6-diaminopimelate) (EC 2.7.8.13), encoded by ERR2221136.contigs.RAST.CDS.1368.
- UDP-N-acetyl-alpha-D-glucosamine(2-) + Undecaprenyl-diphospho-N-acetylmuramoyl-L-alanyl-D-glutamyl-meso-2,6-diaminopimeloyl-D-alanyl-D-alanine -> H+ + Undecaprenyl-diphospho-N-acetylmuramoyl-(N-acetylglucosamine)-L-ala-D-glu-meso-2,6-diaminopimeloyl-D-ala-D-ala + UDP in the cytosol. UDP-N-acetylglucosamine-N-acetylmuramyl-(pentapeptide)pyrophosphoryl-undecaprenol N-acetylglucosamine transferase (EC 2.4.1.227), encoded by ERR2221136.contigs.RAST.CDS.1371.
- ATP + Ammonium + Undecaprenyl-diphospho-N-acetylmuramoyl-(N-acetylglucosamine)-L-ala-D-glu-meso-2,6-diaminopimeloyl-D-ala-D-ala -> ADP + H+ + phosphate + Undecaprenyl-diphospho-N-acetylmuramoyl-(N-acetylglucosamine)-L-alanyl-D-glutaminyl-meso-2,6-diaminopimeloyl-D-alanyl-D-alanine in the cytosol. glutamine synthetase (uaagmda) (EC 6.3.1.2), encoded by ERR2221136.contigs.RAST.CDS.2057.
- Peptidoglycan polymer (n-1 subunits) + H+ + Undecaprenyl-diphospho-N-acetylmuramoyl-(N-acetylglucosamine)-L-ala-D-glu-meso-2,6-diaminopimeloyl-D-ala-D-ala -> Peptidoglycan polymer (n subunits) + CO2 + Undecaprenyl diphosphate in the cytosol. Peptidoglycan subunit synthesis, encoded by ERR2221136.contigs.RAST.CDS.1650 or ERR2221136.contigs.RAST.CDS.2459.
- H2O + Undecaprenyl diphosphate -> H+ + phosphate + Undecaprenyl phosphate in the cytosol. undecaprenyl-diphosphatase (EC 3.6.1.27), encoded by ERR2221136.contigs.RAST.CDS.595.
- UDP-N-acetyl-alpha-D-glucosamine(2-) + Undecaprenyl phosphate -> UMP + Undecaprenyl diphospho N-acetyl-glucosamine in the cytosol. UDP-N-acetylglucosamine:undecaprenylphosphate N-acetylglucosamine -1-phosphate transferase (EC 2.7.8.33), encoded by ERR2221136.contigs.RAST.CDS.59 or ERR2221136.contigs.RAST.CDS.39 or ERR2221136.contigs.RAST.CDS.273 or ERR2221136.contigs.RAST.CDS.1153.
- UDP-N-acetylmuramoyl-L-alanyl-gamma-D-glutamyl-L-lysyl-D-alanyl-D-alanine + Undecaprenyl phosphate -> Undecaprenyl-diphospho-N-acetylmuramoyl-L-alanyl-gamma-D-glutamyl-L-lysyl-D-alanyl-D-alanine + UMP in the cytosol. phospho-N-acetylmuramoyl-pentapeptide-transferase (gamma-glutamate) (EC 2.7.8.13), encoded by ERR2221136.contigs.RAST.CDS.1368.
- Undecaprenyl-diphospho-N-acetylmuramoyl-L-alanyl-gamma-D-glutamyl-L-lysyl-D-alanyl-D-alanine + UDP-N-acetyl-alpha-D-glucosamine(2-) -> H+ + Undecaprenyl-diphospho-N-acetylmuramoyl-(N-acetylglucosamine)-L-alanyl-gamma-D-glutamyl-L-lysyl-D-alanyl-D-alanine + UDP in the cytosol. UDP-N-acetylglucosamine-N-acetylmuramyl-(pentapeptide)pyrophosphoryl-undecaprenol N-acetylglucosamine transferase (EC 2.4.1.227), encoded by ERR2221136.contigs.RAST.CDS.1371.
- ATP + Ammonium + Undecaprenyl-diphospho-N-acetylmuramoyl-(N-acetylglucosamine)-L-alanyl-gamma-D-glutamyl-L-lysyl-D-alanyl-D-alanine -> ADP + H+ + phosphate + Undecaprenyl-diphospho-N-acetylmuramoyl-(N-acetylglucosamine)-L-alanyl-D-isoglutaminyl-L-lysyl-D-alanyl-D-alanine in the cytosol. glutamine synthetase (uaaGgla) (EC 6.3.1.2), encoded by ERR2221136.contigs.RAST.CDS.2057.
- Farnesyl diphosphate + 8 Isopentenyl diphosphate -> 8 Diphosphate + Undecaprenyl diphosphate in the cytosol. Undecaprenyl diphosphate synthase (EC 2.5.1.31), encoded by ERR2221136.contigs.RAST.CDS.637 or ERR2221136.contigs.RAST.CDS.4951.
- 2-Octaprenyl-6-methoxy-1,4-benzoquinone + S-Adenosyl-L-methionine -> 2-Octaprenyl-3-methyl-6-methoxy-1,4-benzoquinone + S-Adenosyl-L-homocysteine + H+ in the cytosol. URFGTT (EC 2.1.1.-), encoded by ERR2221136.contigs.RAST.CDS.939.

Genes: ERR2221136.contigs.RAST.CDS.59, ERR2221136.contigs.RAST.CDS.39, ERR2221136.contigs.RAST.CDS.273, ERR2221136.contigs.RAST.CDS.1153, ERR2221136.contigs.RAST.CDS.2057, ERR2221136.contigs.RAST.CDS.1368, ERR2221136.contigs.RAST.CDS.1650, ERR2221136.contigs.RAST.CDS.2459, ERR2221136.contigs.RAST.CDS.2968, ERR2221136.contigs.RAST.CDS.2653, ERR2221136.contigs.RAST.CDS.2107, ERR2221136.contigs.RAST.CDS.68, ERR2221136.contigs.RAST.CDS.760, ERR2221136.contigs.RAST.CDS.1452, ERR2221136.contigs.RAST.CDS.1367, ERR2221136.contigs.RAST.CDS.1371, ERR2221136.contigs.RAST.CDS.1369, ERR2221136.contigs.RAST.CDS.1372, ERR2221136.contigs.RAST.CDS.3927, ERR2221136.contigs.RAST.CDS.595, ERR2221136.contigs.RAST.CDS.637, ERR2221136.contigs.RAST.CDS.4951, ERR2221136.contigs.RAST.CDS.4402, ERR2221136.contigs.RAST.CDS.939